Organism: Pandoraea oxalativorans. Proteins placed by automatic annotation (unreviewed entries).

Sub-pathway: (R)-lactate from methylglyoxal
Step 1 of 2: lactoylglutathione lyase (EC 4.4.1.5). Genes: MB84_01105 (A0A0E3Y9Z1)
  (R)-S-lactoylglutathione = methylglyoxal + glutathione [RHEA:19069]
Step 2 of 2: hydroxyacylglutathione hydrolase (EC 3.1.2.6). Genes: gloB (MB84_21420, A0A0E3YDT9)
  an S-(2-hydroxyacyl)glutathione + H2O = a 2-hydroxy carboxylate + glutathione + H(+) [RHEA:21864]

Pathway: methylglyoxal degradation (secondary metabolite metabolism) in Pandoraea oxalativorans.
